long-chain fatty acid activation

Organism: Saccharum spontaneum
Source: WildsugarcaneCyc enzyme list, placed on PMN pathways by enzyme name (computationally predicted pathway/genome database)

Reaction steps:
1. a long-chain fatty acid + coenzyme A + ATP => a long-chain fatty acyl-CoA + diphosphate + AMP (EC 6.2.1.3; RXN-7904)
   enzyme: Very long-chain acyl-CoA synthetase, encoded by SSPON.03G0005920-1A, SSPON.03G0009050-1A, SSPON.03G0009990-1A, SSPON.04G0017080-4D, SSPON.05G0000400-1A, SSPON.03G0031010-1B, SSPON.03G0031020-1B, SSPON.03G0009050-2B, SSPON.03G0009990-1P, SSPON.03G0009990-2B, SSPON.05G0018550-1A, SSPON.06G0015640-4D, SSPON.05G0019710-1A, SSPON.05G0020530-1A, SSPON.05G0019710-1P, SSPON.05G0018550-2B, SSPON.07G0014120-1A, SSPON.05G0019710-2B, SSPON.05G0020530-2B, SSPON.07G0019220-1A, SSPON.03G0037470-1B, SSPON.03G0037470-1P, SSPON.05G0018550-3C, SSPON.05G0019710-3C, SSPON.05G0020530-1T, SSPON.05G0020530-3C, SSPON.05G0000400-2D, SSPON.05G0019710-2P, SSPON.07G0014120-2B, SSPON.05G0018550-1P, SSPON.07G0014120-3C, SSPON.03G0009990-3C, SSPON.05G0018550-4D, SSPON.05G0019710-4D, SSPON.07G0019220-2C, SSPON.05G0020530-4D, SSPON.07G0014120-4D, SSPON.07G0019220-3D, SSPON.06G0015640-1A, SSPON.06G0005400-2B, SSPON.03G0037470-2C, SSPON.08G0014530-1A, SSPON.03G0005920-2D, SSPON.04G0017080-2P, SSPON.06G0025510-1B, SSPON.03G0009990-4D, SSPON.03G0031010-2D, SSPON.06G0005400-3C, SSPON.06G0025510-2C, SSPON.06G0005400-4D, SSPON.04G0017080-4P, SSPON.08G0014530-2D, SSPON.08G0030280-1D, SSPON.04G0017080-1A, SSPON.04G0017350-1A

Genes (55): SSPON.03G0005920-1A, SSPON.03G0009050-1A, SSPON.03G0009990-1A, SSPON.04G0017080-4D, SSPON.05G0000400-1A, SSPON.03G0031010-1B, SSPON.03G0031020-1B, SSPON.03G0009050-2B, SSPON.03G0009990-1P, SSPON.03G0009990-2B, SSPON.05G0018550-1A, SSPON.06G0015640-4D, SSPON.05G0019710-1A, SSPON.05G0020530-1A, SSPON.05G0019710-1P, SSPON.05G0018550-2B, SSPON.07G0014120-1A, SSPON.05G0019710-2B, SSPON.05G0020530-2B, SSPON.07G0019220-1A, SSPON.03G0037470-1B, SSPON.03G0037470-1P, SSPON.05G0018550-3C, SSPON.05G0019710-3C, SSPON.05G0020530-1T, SSPON.05G0020530-3C, SSPON.05G0000400-2D, SSPON.05G0019710-2P, SSPON.07G0014120-2B, SSPON.05G0018550-1P, SSPON.07G0014120-3C, SSPON.03G0009990-3C, SSPON.05G0018550-4D, SSPON.05G0019710-4D, SSPON.07G0019220-2C, SSPON.05G0020530-4D, SSPON.07G0014120-4D, SSPON.07G0019220-3D, SSPON.06G0015640-1A, SSPON.06G0005400-2B, SSPON.03G0037470-2C, SSPON.08G0014530-1A, SSPON.03G0005920-2D, SSPON.04G0017080-2P, SSPON.06G0025510-1B, SSPON.03G0009990-4D, SSPON.03G0031010-2D, SSPON.06G0005400-3C, SSPON.06G0025510-2C, SSPON.06G0005400-4D, SSPON.04G0017080-4P, SSPON.08G0014530-2D, SSPON.08G0030280-1D, SSPON.04G0017080-1A, SSPON.04G0017350-1A

Identifier: PWY-5143
Synonyms: long-chain acyl-CoA synthetase pathway
Pathway class: Metabolite Activation; Fatty Acid and Lipid Biosynthesis
Evidence in the reference record: experimental

Summary (from the reference record of this pathway):
Acyl-CoA synthetases (ACS) are important in intracellular movements of fatty acids. Intracellular membranes are generally barriers of acyl-CoAs, thus fatty acid transport involves the generation of free fatty acids and subsequent activation to acyl-CoAs after crossing the membrane. Acyl-CoAs are substrates for the biosynthesis of seed storage lipids, membrane lipids, wax, cutin and suberin. In plant cells, ACS activity has been detected in plastids, oil bodies, peroxisomes, mitochondria, and the ER. The Arabidopsis genome has nine functional genes encoding acyl-CoA synthetase[PMID 12177484]. Genetic and biochemical evidence have sorted physiological roles for some of them. The plastidial LACS9 contributes to the activation of de novo synthesized fatty acids during their exporting from the chloroplast[PMID 12177483]. LACS6 and LACS7 are peroxisome-localized and are involved in fatty acids beta-oxidation (fatty acid β-oxidation II (peroxisome)) in the peroxisome[PMID 12366803]. LACS2 is required for cutin biosynthesis (cutin biosynthesis). LACS2 was shown to activate the cutin monomer 16-hydroxypalmitate[PMID 14973169]. The resulted 16-hydroxypalmitoyl-CoA is a substrate for the second hydroxylation to yield another cutin monomer 10,16-dihydroxypalmitate.
